Organism: Leptospirillum ferriphilum ML-04, genome GCF_000299235.1 (Other_Bacteria); 3 of 8 orthologous groups of one pathway present.

- dxs, Deoxyxylulose-5-phosphate synthase (COG1154; EC 2.2.1.7): LFML04_RS04460 (WP_014960664.1, 630 aa)
  D-glyceraldehyde 3-phosphate + pyruvate + H(+) = 1-deoxy-D-xylulose 5-phosphate + CO2
- pdxA, 4-hydroxy-L-threonine phosphate dehydrogenase PdxA (COG1995; EC 1.1.1.262): LFML04_RS04375 (WP_014960647.1, 344 aa)
  4-(phosphooxy)-L-threonine + NAD(+) = 3-amino-2-oxopropyl phosphate + CO2 + NADH
- pdxJ, Pyridoxine 5'-phosphate synthase PdxJ (COG0854; EC 2.6.99.2): LFML04_RS05150 (WP_014960804.1, 255 aa)
  3-amino-2-oxopropyl phosphate + 1-deoxy-D-xylulose 5-phosphate = pyridoxine 5'-phosphate + phosphate + 2 H2O + H(+)
Not found in this genome: PdxB (COG1052), pdxK (COG2240), pdxH (COG0259), SNZ1 (COG0214), SNZ2 (COG0311)

Pathway or system: Pyridoxal phosphate biosynthesis.
